EMBL GEMs Corynebacterium appendicis CIP 107643 DSM 44531, a genome-scale metabolic model of Corynebacterium appendicis CIP 107643 DSM 44531: subsystems with one or two reactions
The model file names no subsystems; reactions are grouped by the subsystem or pathway that their identifiers have in BiGG, VMH, KEGG or MetaCyc, so a group may be only a fragment of its pathway.

1. 3-oxoadipyl-CoA thiolase, EC 2.3.1.174
   Coenzyme A + 3-Oxoadipyl-CoA → Acetyl-CoA + Succinyl-CoA  (cytosol)
   Genes: WP_076599648.1
Subsystem: Benzoate degradation

1. 4-Aminobutyraldehyde:NAD+ oxidoreductase, EC 1.2.1.3
   4-Aminobutanal + H2O + Nicotinamide adenine dinucleotide phosphate → 4-Aminobutanoate + 2 H+ + Nicotinamide adenine dinucleotide phosphate - reduced  (cytosol)
   Genes: WP_076599044.1
Subsystem: Urea cycle and metabolism of amino groups

1. Phosphoacetylglucosamine mutase, EC 5.4.2.3
   N-Acetyl-D-glucosamine 6-phosphate ⇌ N-Acetyl-D-glucosamine 1-phosphate  (cytosol)
   Genes: WP_076599158.1
Subsystem: Aminosugars metabolism

1. Acetolactate decarboxylase, EC 4.1.1.5
   (S)-2-Acetolactate + H+ → CO2 + R Acetoin  (cytosol)
   Genes: WP_076599783.1
Subsystem: Carbohydrate Metabolism

1. Acyl CoA dehydrogenase  2 methylbutnoyl CoA, EC 1.3.99.2
   O2 + 2 2-Methylbutanoyl-CoA → 2 H2O + 2 Trans-2-Methylbut-2-enoyl-CoA  (cytosol)
Subsystem: Lipids

1. Acetylornithine deacetylase, EC 3.5.1.14, 3.5.1.16
   N2-Acetyl-L-ornithine + H2O → Acetate + L Ornithine  (cytosol)
   Genes: WP_076599006.1
2. Ornithine carbamoyltransferase, EC 2.1.3.3
   Carbamoyl phosphate + L Ornithine ⇌ L-Citrulline + H+ + Phosphate  (cytosol)
Subsystem: Amino acids and related molecules

1. Adenylate kinase (Inorganic triphosphate), EC 2.7.4.3
   AMP + Inorganic triphosphate ⇌ ADP + Diphosphate  (cytosol)
   Genes: WP_076599140.1
Subsystem: Nucleotide Metabolism

1. Adenosine kinase
   Adenosine + DGTP → AMP + DGDP + H+  (cytosol)
Subsystem: Purine synthesis

1. 4 amino 5 hydroxymethyl 2 methylpyrimidine synthetase
   5-amino-1-(5-phospho-D-ribosyl)imidazole + H2O → 4-Amino-5-hydroxymethyl-2-methylpyrimidine + Glycolaldehyde + 0.5 O2 + Phosphate  (cytosol)
   Genes: WP_076599950.1
Subsystem: Coenzymes and prosthetic groups

1. Phosphoribosylaminoimidazole carboxylase, EC 4.1.1.21
   5-amino-1-(5-phospho-D-ribosyl)imidazole + CO2 ⇌ 5-amino-1-(5-phospho-D-ribosyl)imidazole-4-carboxylate + H+  (cytosol)
   Genes: (WP_076599784.1 and WP_076599785.1) or (WP_076599784.1 and WP_076599793.1)
Subsystem: IMP Biosynthesis

1. D-alanine-D-alanine dipeptidase, EC 3.4.13.22
   D-Alanyl-D-alanine + H2O → 2 D-Alanine  (cytosol)
   Genes: WP_076599207.1
Subsystem: Murein Recycling

1. S-adenosylmethione:2-demthylmenaquinone methyltransferase (menaquinone 8)
   2-Demethylmenaquinone 8 + S-Adenosyl-L-methionine + H+ → S-Adenosyl-L-homocysteine + Menaquinol 8  (cytosol)
   Genes: WP_076598052.1
Subsystem: Ubiquinone Biosynthesis

1. Amylose hydrolysis by alpha-1,4-amylase
   199 H2O + Amylose (n=300 repeat units, alpha-1,4-glc) → 100 D-Glucose + 100 Maltose  (extracellular space)
   Genes: WP_076598217.1
Subsystem: Starch metabolism

1. Betaine-aldehyde dehydrogenase, EC 1.2.1.8
   Betaine aldehyde + H2O + Nicotinamide adenine dinucleotide phosphate → Glycine betaine + 2 H+ + Nicotinamide adenine dinucleotide phosphate - reduced  (cytosol)
   Genes: WP_076599225.1
Subsystem: Alternate Carbon and Nitrogen source, Amines and Polyamines Metabolism

1. Choline dehydrogenase, EC 1.1.1.1
   Choline + Nicotinamide adenine dinucleotide → Betaine aldehyde + H+ + Nicotinamide adenine dinucleotide - reduced  (cytosol)
   Genes: WP_076599224.1
Subsystem: Other Amino Acid Metabolism

1. DCTP deaminase, EC 3.5.4.13
   CTP + H+ + H2O → Ammonium + UTP  (cytosol)
   Genes: WP_076599511.1
Subsystem: Pyrimidine metabolism

1. Dihydroxyacetone kinase, EC 2.7.1.29
   ATP + Dihydroxyacetone → ADP + Dihydroxyacetone phosphate + H+  (cytosol)
   Genes: WP_076598679.1
2. D-Glyceraldehyde dehydrogenase, EC 1.2.1.3
   D-Glyceraldehyde + H2O + Nicotinamide adenine dinucleotide → (R)-Glycerate + 2 H+ + Nicotinamide adenine dinucleotide - reduced  (cytosol)
   Genes: WP_076599044.1
Subsystem: Glycerolipid metabolism

1. Dihydroneopterin aldolase
   Dihydroneopterin → Glycolaldehyde + 2 Amino 4 hydroxy 6 hydroxymethyl 7 8 dihydropteridine  (cytosol)
2. PABB, EC 2.6.1.85
   Chorismate + Ammonium → 4-amino-4-deoxychorismate + H2O  (cytosol)
   Genes: WP_076598483.1
Subsystem: Folate biosynthesis

1. DHORD3, EC 1.3.3.1
   (S)-Dihydroorotate + Menaquinone 6 ⇌ Orotate + Menaquinol 6  (cytosol)
   Genes: WP_076598566.1
Subsystem: UTP/CTP de novo Synthesis

1. GTP cyclohydrolase II
   GTP + 3 H2O → Formate + 2 H+ + Diphosphate + 2 5 Diamino 6 hydroxy 4 5 phosphoribosylamino pyrimidine  (cytosol)
   Genes: WP_076599425.1
2. Diaminohydroxyphosphoribosylaminopyrimidine deaminase
   H+ + H2O + 2 5 Diamino 6 hydroxy 4 5 phosphoribosylamino pyrimidine → 5-Amino-6-(5'-phosphoribosylamino)uracil + Ammonium  (cytosol)
   Genes: WP_076599423.1
Subsystem: Riboflavin metabolism

1. Fatty acid  CoA ligase  tetradecanoate
   ATP + Coenzyme A + Tetradecanoate (n-C14:0) → AMP + Diphosphate + Tetradecanoyl-CoA (n-C14:0CoA)  (cytosol)
   Genes: WP_076598118.1 or WP_076598933.1 or WP_076599952.1
Subsystem: Fatty Acid Degradation

1. Fatty acid biosynthesis (n-C20:0)
   3 H+ + Malonyl-[acyl-carrier protein] + 2 Nicotinamide adenine dinucleotide phosphate - reduced + Octadecanoyl-ACP (n-C18:0ACP) → Acyl carrier protein + CO2 + H2O + 2 Nicotinamide adenine dinucleotide phosphate + Eicosanoyl-ACP (n-C20:0)  (cytosol)
Subsystem: Fatty acid synthesis

1. Fumarate reductase / succinate dehydrogenase (irreversible) (periplasmic, membrane potential dissipating)
   Menaquinone 8 [cytosol] + Succinate [cytosol] + 2 H+ [periplasm] → Fumarate [cytosol] + 2 H+ [cytosol] + Menaquinol 8 [cytosol]
   Genes: WP_076598100.1 and WP_076598101.1 and WP_076598102.1
Subsystem: Central Metabolism

1. Glycine cleavage complex, EC 2.1.2.10
   5,6,7,8-Tetrahydrofolate + S Aminomethyldihydrolipoylprotein → 5,10-Methylenetetrahydrofolate + Ammonium + Dihydrolipolprotein  (cytosol)
   Genes: WP_076598677.1
Subsystem: One carbon pool by folate

1. D glutamate transport in via proton symport
   H+ [extracellular space] + D-Glutamate [extracellular space] → D-Glutamate [cytosol] + H+ [cytosol]
Subsystem: DGLU transport

1. Glutaminase, EC 6.3.5.5
   L-Glutamine + H2O → L-Glutamate + Ammonium  (cytosol)
   Genes: WP_076598219.1 or WP_076598483.1
2. Glutamate dehydrogenase (NADP), EC 1.4.1.4
   L-Glutamate + H2O + Nicotinamide adenine dinucleotide phosphate ⇌ 2-Oxoglutarate + H+ + Nicotinamide adenine dinucleotide phosphate - reduced + Ammonium  (cytosol)
   Genes: WP_076598761.1
Subsystem: Glutamate metabolism

1. Glyoxylate oxidase
   Glyoxylate + H2O + Nicotinamide adenine dinucleotide → 2 H+ + Nicotinamide adenine dinucleotide - reduced + Oxalate  (cytosol)
   Genes: WP_076599044.1
Subsystem: Glyoxylate and dicarboxylate metabolism

1. GLYCL 2, EC 2.1.2.10
   CO2 + 5,10-Methylenetetrahydrofolate + Nicotinamide adenine dinucleotide - reduced + Ammonium → Glycine + Nicotinamide adenine dinucleotide + 5,6,7,8-Tetrahydrofolate  (cytosol)
   Genes: WP_076598677.1
2. Carboxylic acid dissociation
   CO2 + H2O ⇌ Carbonic acid  (cytosol)
   Genes: WP_076598975.1
Subsystem: Nitrogen metabolism

1. Glycogen hydrolysis by samylases
   1124 H2O + Glycogen (n=1500 repeat units) (glc alpha 1,4/6 glc) → 750 D-Glucose + 375 Maltose  (extracellular space)
   Genes: WP_076598217.1
Subsystem: Glycogen Metabolism

1. Glutathione hydralase (periplasmic), EC 3.4.19, 3.4.19.13
   Reduced glutathione + H2O → Cys-Gly + L-Glutamate  (cytosol)
Subsystem: Glutathione metabolism

1. 2-hydroxyhepta-2,4-diene-1,7-dioate isomerase
   2-Hydroxyhepta-2-4-dienedioate ⇌ 2-Oxohept-3-ene-1,7-dioate  (cytosol)
   Genes: WP_076598614.1
Subsystem: Tyrosine metabolism

1. HSDx, EC 1.1.1.3
   L-Homoserine + Nicotinamide adenine dinucleotide ⇌ L-Aspartate 4-semialdehyde + H+ + Nicotinamide adenine dinucleotide - reduced  (cytosol)
   Genes: WP_076598601.1
2. L-allo-Threonine Aldolase, EC 4.1.2.5
   L-Allo-threonine → Acetaldehyde + Glycine  (cytosol)
Subsystem: Glycine, serine, alanine, and threonine metabolism

1. Potassium transport out via proton antiport
   Potassium [cytosol] + H+ [extracellular space] → H+ [cytosol] + Potassium [extracellular space]
   Genes: WP_076599007.1 or WP_076599091.1 or WP_084560547.1 or WP_084560559.1
Subsystem: Channel-type facilitator

1. LDH D1
   D-Lactate + Menaquinone 6 → Pyruvate + Menaquinol 6  (cytosol)
   Genes: WP_076599762.1
Subsystem: Respiratory chain

1. Mannose 1 phosphate guanylyltransferase, EC 2.7.7.13
   GTP + H+ + D-Mannose 1-phosphate → GDP-D-mannose + Diphosphate  (cytosol)
   Genes: WP_076599790.1
Subsystem: Fructose and mannose metabolism

1. Methylmalonate-semialdehyde dehydrogenase (propanol), EC 1.2.1.87
   Coenzyme A + Nicotinamide adenine dinucleotide + Propanal ⇌ H+ + Nicotinamide adenine dinucleotide - reduced + Propanoyl-CoA  (cytosol)
Subsystem: 1 2 Propanediol Catabolism

1. MOTS
   Maltoheptaose → Maltooligosyltrehalose  (cytosol)
   Genes: WP_076598738.1
2. MOTH
   H2O + Maltooligosyltrehalose → Maltopentaose + Trehalose  (cytosol)
   Genes: WP_084560512.1
Subsystem: Sugar Metabolism

1. NAPRTase, EC 2.4.2.11
   H+ + Nicotinate + 5-Phospho-alpha-D-ribose 1-diphosphate → Nicotinate D-ribonucleotide + Diphosphate  (cytosol)
   Genes: WP_076599894.1
Subsystem: Nicotinate and nicotinamide metabolism

1. Nucleoside diphosphate kinase  ATPIDP, EC 2.7.4.6
   ATP + IDP → ADP + ITP  (cytosol)
   Genes: WP_076599655.1
Subsystem: Purine metabolism

1. Nucleoside-triphosphatase (ATP), EC 3.6.4.9
   ATP + H2O → ADP + H+ + Phosphate  (cytosol)
   Genes: WP_076598558.1 or WP_076599056.1 or WP_076599806.1
2. ATP maintenance requirement, EC 3.6.1.15, 3.6.1.3, 3.6.1.5
   ATP + H2O → ADP + H+ + Phosphate  (cytosol)
   Genes: none (spontaneous)
Subsystem: Biomass and maintenance functions

1. Pyridoxal-5-phosphate synthase
   Glyceraldehyde 3-phosphate + L-Glutamine + Alpha-D-Ribose 5-phosphate → L-Glutamate + H+ + 3 H2O + Phosphate + Pyridoxal 5'-phosphate  (cytosol)
2. Ornithine transacetylase, EC 2.3.1.35
   N2-Acetyl-L-ornithine + L-Glutamate ⇌ N-Acetyl-L-glutamate + Ornithine  (cytosol)
   Genes: WP_076598504.1 or WP_076599212.1
Subsystem: Amino Acid Metabolism

1. Oxalate decarboxylase, EC 4.1.1.2
   H+ + Oxalate → CO2 + Formate  (cytosol)
Subsystem: Photorespiration/Glyoxylate Degredation

1. Pyruvate dehydrogenase (lipoamide), EC 1.2.4.1
   H+ + Pyruvate + Lipoamide → CO2 + S-Acetyldihydrolipoamide  (cytosol)
   Genes: WP_076598105.1
2. Pyruvate dehydrogenase (dihydrolipoamide) reversible, EC 2.3.1.12
   Coenzyme A + S-Acetyldihydrolipoamide ⇌ Acetyl-CoA + Dihydrolipoamide  (cytosol)
Subsystem: Gluconeogenesis

1. Propionyl-CoA carboxylase, EC 6.4.1.3
   ATP + Bicarbonate + Propanoyl-CoA → ADP + H+ + (S)-Methylmalonyl-CoA + Phosphate  (cytosol)
Subsystem: Propanoate metabolism

1. Polyphosphate kinase
   ATP + Diphosphate → ADP + Inorganic triphosphate  (cytosol)
   Genes: WP_076599396.1
2. Polyphosphate kinase
   ATP + Phosphate → ADP + Diphosphate  (cytosol)
   Genes: WP_076599396.1
Subsystem: Respiration

1. 4'-Phosphopantothenate:L-cysteine ligase, EC 6.3.2.5
   D-4'-Phosphopantothenate + ATP + L-Cysteine → N-((R)-4-Phosphopantothenoyl)-L-cysteine + AMP + H+ + Diphosphate  (cytosol)
   Genes: WP_076599414.1
Subsystem: CoA Biosynthesis

1. Sulfate adenylyltransferase, EC 2.7.7.4
   ATP + H+ + Sulfate → Adenosine 5'-phosphosulfate + Diphosphate  (cytosol)
   Genes: WP_076599063.1 and WP_076599064.1
Subsystem: Nucleotides

1. SHCHCS
   Isochorismate + Succinic semialdehyde → 2-Succinyl-6-hydroxy-2,4-cyclohexadiene-1-carboxylate + Pyruvate  (cytosol)
   Genes: WP_076598054.1
2. SHCHF2
   Fe2+ + Sirohydrochlorin 2 → 2 H+ + Siroheme  (cytosol)
   Genes: WP_076598804.1
Subsystem: Cofactor Metabolism

1. Serine-pyruvate aminotransferase, EC 2.6.1.51
   Pyruvate + L-Serine ⇌ L-Alanine + Hydroxypyruvate  (cytosol)
   Genes: WP_076599931.1
Subsystem: Alanine, aspartate and glutamate metabolism

1. DTDP-4-dehydrorhamnose reductase, EC 1.1.1.133
   DTDP-L-rhamnose + Nicotinamide adenine dinucleotide phosphate ⇌ DTDP-4-dehydro-6-deoxy-L-mannose + H+ + Nicotinamide adenine dinucleotide phosphate - reduced  (cytosol)
   Genes: WP_076598111.1
Subsystem: Lipopolysaccharide biosynthesis

1. Hydrogen peroxide reductase (thioredoxin), EC 1.11.1.16
   Hydrogen peroxide + Reduced thioredoxin → 2 H2O + Oxidized thioredoxin  (cytosol)
   Genes: (WP_076598266.1 and WP_076599901.1) or (WP_076598318.1 and WP_076599901.1)
Subsystem: Cofactor and Prosthetic Group Metabolism

1. Thiaminase, EC 3.5.99.2
   H2O + Thiamin → 4-Amino-5-hydroxymethyl-2-methylpyrimidine + 4-Methyl-5-(2-hydroxyethyl)-thiazole + H+  (cytosol)
   Genes: WP_076598251.1
Subsystem: Thiamine metabolism

1. Tryptophan transaminase, EC 2.6.1.27
   2-Oxoglutarate + L-Tryptophan ⇌ L-Glutamate + Indolepyruvate  (cytosol)
   Genes: WP_076599604.1
Subsystem: Tryptophan metabolism

1. Urease, EC 3.5.1.5
   2 H+ + H2O + Urea → CO2 + 2 Ammonium  (cytosol)
   Genes: (WP_076599735.1 and WP_076599736.1 and WP_076599737.1) or (WP_076599731.1 and WP_076599732.1 and WP_076599733.1 and WP_076599734.1 and WP_076599735.1 and WP_076599736.1 and WP_076599737.1)
Subsystem: UREA CYCLE